Organism: Methanocella conradii HZ254. Proteins placed by automatic annotation (unreviewed entries).

Member: 7-carboxy-7-deazaguanine synthase (EC 4.3.99.3). Genes: queE (Mtc_1131, H8I7Q2)
  6-carboxy-5,6,7,8-tetrahydropterin + H(+) = 7-carboxy-7-carbaguanine + NH4(+) [RHEA:27974]
Member: 7-cyano-7-deazaguanine synthase (EC 6.3.4.20). Genes: queC (Mtc_1129, H8I7Q0)
  7-carboxy-7-carbaguanine + NH4(+) + 2 ATP = 7-cyano-7-carbaguanine + 2 AMP + 2 diphosphate + 2 H(+) [RHEA:27982]

Pathway: 7-cyano-7-deazaguanine biosynthesis (purine metabolism) in Methanocella conradii HZ254.
